Nucleotides and nucleic acids in Leptospira noguchii serovar Panama str CZ214
Subsystem of EMBL GEMs Leptospira noguchii serovar Panama str CZ214, a genome-scale metabolic model of Leptospira noguchii serovar Panama str CZ214. It holds 4 reactions and 3 genes.
The model file names no subsystems; reactions are grouped by the subsystem or pathway that their identifiers have in BiGG, VMH, KEGG or MetaCyc, so a group may be only a fragment of its pathway.

1. Deoxycytidine kinase (ADADir), EC 2.7.1.145, 2.7.1.213, 2.7.1.74
   ATP + Deoxycytidine → ADP + DCMP + H+  (cytosol)

2. NAD kinase  dATP (NADK2), EC 2.7.1.23
   DATP + Nicotinamide adenine dinucleotide → DADP + H+ + Nicotinamide adenine dinucleotide phosphate  (cytosol)

3. Phosphoribosylformylglycinamidine synthase (PRFGS_1), EC 6.3.5.3
   ATP + N2-Formyl-N1-(5-phospho-D-ribosyl)glycinamide + L-Glutamine + H2O → ADP + 2-(Formamido)-N1-(5-phospho-D-ribosyl)acetamidine + L-Glutamate + 2 H+ + Phosphate  (cytosol)
   Genes: WP_002152452.1 and WP_002180395.1 and WP_020980832.1

4. Phosphoribosylaminoimidazole synthetase (PRAIS_1), EC 6.3.3.1
   ATP + 2-(Formamido)-N1-(5-phospho-D-ribosyl)acetamidine → ADP + 5-amino-1-(5-phospho-D-ribosyl)imidazole + H+ + Phosphate  (cytosol)